Organism: Candidatus Termititenax dinenymphae. Proteins placed by automatic annotation (unreviewed entries).

Sub-pathway: L-isoleucine from 2-oxobutanoate
Step 1 of 4: acetolactate synthase (EC 2.2.1.6). Genes: ilvH (RDn1_028, A0A388TJB6), ilvB (RDn1_029, A0A388TKK0)
  2 pyruvate + H(+) = (2S)-2-acetolactate + CO2 [RHEA:25249]
Step 2 of 4: ketol-acid reductoisomerase (NADP(+)) (EC 1.1.1.86); ketol-acid reductoisomerase [NAD(P)(+)] (EC 1.1.1.383). Genes: ilvC (RDn1_027, A0A388TJ85)
  (2R)-2,3-dihydroxy-3-methylbutanoate + NADP(+) = (2S)-2-acetolactate + NADPH + H(+) [RHEA:22068]
  (2R,3R)-2,3-dihydroxy-3-methylpentanoate + NADP(+) = (S)-2-ethyl-2-hydroxy-3-oxobutanoate + NADPH + H(+) [RHEA:13493]
Step 3 of 4: dihydroxy-acid dehydratase (EC 4.2.1.9). Genes: ilvD (RDn1_227, A0A388TJT5)
  (2R)-2,3-dihydroxy-3-methylbutanoate = 3-methyl-2-oxobutanoate + H2O [RHEA:24809]
  (2R,3R)-2,3-dihydroxy-3-methylpentanoate = (S)-3-methyl-2-oxopentanoate + H2O [RHEA:27694]
Step 4 of 4: branched-chain-amino-acid transaminase (EC 2.6.1.42). Genes: ilvE (RDn1_071, A0A388TK19)
  L-leucine + 2-oxoglutarate = 4-methyl-2-oxopentanoate + L-glutamate [RHEA:18321]
  L-valine + 2-oxoglutarate = 3-methyl-2-oxobutanoate + L-glutamate [RHEA:24813]
  L-isoleucine + 2-oxoglutarate = (S)-3-methyl-2-oxopentanoate + L-glutamate [RHEA:24801]

Pathway: L-isoleucine biosynthesis (amino-acid biosynthesis) in Candidatus Termititenax dinenymphae.
